Carbohydrate-active enzymes of one genome, by CAZy family (locus or protein name [GenBank protein]).
Glycoside Hydrolases (GH) in 3 proteins

GH13
  JM201_00630 [ULL02536.1]
GH33
  JM201_01125 [ULL02623.1]
GH65
  JM201_00625 [ULL02535.1]

Name of this entry: Mycoplasmopsis synoviae WF18.